Pathway: Monobactam biosynthesis - Mammaliicoccus vitulinus
KEGG pathway mvt00261
Organism: Mammaliicoccus vitulinus (Prokaryotes > Bacteria > Bacilli > Mammaliicoccus)
Projected from a reference pathway through KEGG orthologs, so not all of it need apply to this organism.
Class: Metabolism > Biosynthesis of other secondary metabolites

Monobactams are beta-lactam antibiotics containing a monocyclic beta-lactam nucleus, which is structurally different from penicillin and cephalosporin core structures with another fused ring. This diagram shows biosynthesis of nocardicin A, a naturally occurring monobactam, via the pentapeptide formed by condensation of L-4-hydroxyphenylglycine (L-pHPG), L-arginine and L-serine. Other naturally occurring monobactams are also shown but the biosynthetic pathway is not yet fully characterized. Sulfazecin and other 3-aminomonobactamic acid derivatives are derived from serine or threonine, and tabtoxinine-beta-lactam is a phytotoxin. Aztreonam, a synthetic monobactam originally isolated as SQ 26,180 from Chromobacterium violaceum, is the first clinically used monobactam.

## Reactions
* L-Aspartate => 4-Phospho-L-aspartate. ATP + L-Aspartate <=> ADP + 4-Phospho-L-aspartate (R00480, EC 2.7.2.4). Catalysed by aspartate kinase: I6J10_04035, I6J10_04410.
* Sulfate => Adenylyl sulfate. ATP + Sulfate <=> Diphosphate + Adenylyl sulfate (R00529, EC 2.7.7.4). Catalysed by sulfate adenylyltransferase: sat (I6J10_10200).
* Pyruvate + L-Aspartate 4-semialdehyde => (2S,4S)-4-Hydroxy-2,3,4,5-tetrahydrodipicolinate. L-Aspartate 4-semialdehyde + Pyruvate <=> (2S,4S)-4-Hydroxy-2,3,4,5-tetrahydrodipicolinate + H2O (R10147, EC 4.3.3.7). Catalysed by 4-hydroxy-tetrahydrodipicolinate synthase: I6J10_04420, I6J10_12510.
* (2S,4S)-4-Hydroxy-2,3,4,5-tetrahydrodipicolinate => 2,3,4,5-Tetrahydrodipicolinate. 2,3,4,5-Tetrahydrodipicolinate + NAD+ + H2O <=> (2S,4S)-4-Hydroxy-2,3,4,5-tetrahydrodipicolinate + NADH + H+ (R04198, EC 1.17.1.8). Catalysed by 4-hydroxy-tetrahydrodipicolinate reductase: I6J10_04425.
* (2S,4S)-4-Hydroxy-2,3,4,5-tetrahydrodipicolinate => 2,3,4,5-Tetrahydrodipicolinate. 2,3,4,5-Tetrahydrodipicolinate + NADP+ + H2O <=> (2S,4S)-4-Hydroxy-2,3,4,5-tetrahydrodipicolinate + NADPH + H+ (R04199, EC 1.17.1.8). Catalysed by 4-hydroxy-tetrahydrodipicolinate reductase: I6J10_04425.

## Other genes on the map
* I6J10_04415: aspartate-semialdehyde dehydrogenase [K00133; EC 1.2.1.11]
